Organism: Manihot esculenta
Source: MapMan bin assignment (MapMan store resource 540)

Genes assigned to this bin (7):
- LOC110605444 (putative 1-phosphatidylinositol-3-phosphate 5-kinase FAB1C)
- LOC110608535 (putative 1-phosphatidylinositol-3-phosphate 5-kinase FAB1D)
- LOC110613497 (1-phosphatidylinositol-3-phosphate 5-kinase FAB1B)
- LOC110626782 (1-phosphatidylinositol-3-phosphate 5-kinase FAB1B)
- LOC110600739 (putative 1-phosphatidylinositol-3-phosphate 5-kinase FAB1C)
- LOC110603181 (1-phosphatidylinositol-3-phosphate 5-kinase FAB1A)
- LOC110606033 (putative 1-phosphatidylinositol-3-phosphate 5-kinase FAB1D)

MapMan bin: Multi-process regulation > phosphatidylinositol and inositol phosphate system > phosphatidylinositol 3,5-bisphosphate signalling > phosphatidylinositol 3-phosphate 5-kinase (FAB1)
Identifier: 27.6.3.1
Parent bin: Multi-process regulation > phosphatidylinositol and inositol phosphate system > phosphatidylinositol 3,5-bisphosphate signalling
